Organism: Tigriopus californicus. Proteins placed by automatic annotation (unreviewed entries).

Member: glycerol-3-phosphate dehydrogenase (NAD(+)) (EC 1.1.1.8). Genes: TCAL_00383 (A0A553NBJ1), TCAL_01046 (A0A553P463)
  sn-glycerol 3-phosphate + NAD(+) = dihydroxyacetone phosphate + NADH + H(+) [RHEA:11092]

Pathway: alpha-glycerophosphate cycle (phospholipid metabolism) in Tigriopus californicus.
